Trehalose biosynthesis in Phyllobacterium phragmitis

Class: Glycan biosynthesis. Proteins placed by automatic annotation (unreviewed entries).

Member: alpha,alpha-trehalose-phosphate synthase (UDP-forming) (EC 2.4.1.15). Genes: otsA (C5748_06460, A0A2S9IUM4)
  D-glucose 6-phosphate + UDP-alpha-D-glucose = alpha,alpha-trehalose 6-phosphate + UDP + H(+) [RHEA:18889]
Member: trehalose-phosphatase (EC 3.1.3.12). Genes: otsB (C5748_06470, A0A2S9IUL7)
  alpha,alpha-trehalose 6-phosphate + H2O = alpha,alpha-trehalose + phosphate [RHEA:23420]
